Zygosaccharomyces_rouxii (Yeast-Species-GEMs, models): Histidine metabolism
Organism: Zygosaccharomyces rouxii
20 reactions and 11 genes.

1. aldehyde dehydrogenase (3-aminopropanal, NAD) (r_0172), EC 1.2.1.3
   3-aminopropanal + H2O + NAD → beta-alanine + 2 H+ + NADH  (cytoplasm)
   Genes: ALD3 or ALD2
   MetaNetX MNXR95748

2. aldehyde dehydrogenase (acetaldehyde, NADP) (r_0173), EC 1.2.1.4
   acetaldehyde + H2O + NADP(+) → acetate + 2 H+ + NADPH  (cytoplasm)
   Genes: ALD6
   KEGG R00711; MetaNetX MNXR95750

3. aldehyde dehydrogenase (acetylaldehyde, NAD) (r_0174), EC 1.2.1.5
   acetaldehyde + H2O + NAD → acetate + 2 H+ + NADH  (mitochondrion)
   Genes: ALD4
   KEGG R00710; MetaNetX MNXR95749

4. aldehyde dehydrogenase (acetylaldehyde, NADP) (r_0175), EC 1.2.1.5
   acetaldehyde + H2O + NADP(+) → acetate + 2 H+ + NADPH  (mitochondrion)
   Genes: ALD5 or ALD4
   KEGG R00711; MetaNetX MNXR95750

5. aldehyde dehydrogenase (indole-3-acetaldehyde, NAD) (r_0176), EC 1.2.1.5
   H2O + indol-3-ylacetaldehyde + NAD → 2 H+ + indole-3-acetate + NADH  (mitochondrion)
   Genes: ALD4
   KEGG R02678; MetaNetX MNXR95744

6. aldehyde dehydrogenase (indole-3-acetaldehyde, NADP) (r_0177), EC 1.2.1.4
   H2O + indol-3-ylacetaldehyde + NADP(+) → 2 H+ + indole-3-acetate + NADPH  (cytoplasm)
   Genes: ALD6
   MetaNetX MNXR95746

7. aldehyde dehydrogenase (indole-3-acetaldehyde, NADP) (r_0178), EC 1.2.1.5
   H2O + indol-3-ylacetaldehyde + NADP(+) → 2 H+ + indole-3-acetate + NADPH  (mitochondrion)
   Genes: ALD5 or ALD4
   MetaNetX MNXR95746

8. aldehyde dehydrogenase (phenylacetaldehyde, NAD) (r_0185), EC 1.2.1.3
   H2O + NAD + phenylacetaldehyde → 2 H+ + NADH + phenylacetic acid  (cytoplasm)
   Genes: ALD3 or ALD2
   KEGG R02536; MetaNetX MNXR95743

9. Aminobutyraldehyde dehydrogenase (r_0201), EC 1.2.1.5
   4-aminobutanal + H2O + NAD → gamma-aminobutyrate + 2 H+ + NADH  (mitochondrion)
   Genes: ALD4
   KEGG R02549; MetaNetX MNXR95191

10. ATP phosphoribosyltransferase (r_0225), EC 2.4.2.17
   ATP + PRPP → 5-phosphoribosyl-ATP + diphosphate  (cytoplasm)
   Genes: HIS1
   KEGG R01071; MetaNetX MNXR96132

11. phosphoribosyl-ATP pyrophosphatase (r_0910), EC 1.1.1.23, 3.5.4.19, 3.6.1.31
   5-phosphoribosyl-ATP + H2O → 1-(5-phosphoribosyl)-5'-AMP + diphosphate + H+  (cytoplasm)
   Genes: HIS4
   KEGG R04035; MetaNetX MNXR103155

12. phosphoribosyl-AMP cyclohydrolase (r_0909), EC 1.1.1.23, 3.5.4.19, 3.6.1.31
   1-(5-phosphoribosyl)-5'-AMP + H2O → 1-(5-phospho-D-ribosyl)-5-[(5-phospho-D-ribosylamino)methylideneamino]imidazole-4-carboxamide  (cytoplasm)
   Genes: HIS4
   KEGG R04037; MetaNetX MNXR103154

13. 1-(5-phosphoribosyl)-5-[(5-phosphoribosylamino)methylideneamino)imidazole-4-carboxamide isomerase (r_0007), EC 5.3.1.16
   1-(5-phospho-D-ribosyl)-5-[(5-phospho-D-ribosylamino)methylideneamino]imidazole-4-carboxamide → 5-[(5-phospho-1-deoxy-D-ribulos-1-ylamino)methylideneamino]-1-(5-phospho-D-ribosyl)imidazole-4-carboxamide  (cytoplasm)
   Genes: HIS6
   KEGG R04640; MetaNetX MNXR103169

14. Imidazole-glycerol-3-phosphate synthase (r_0563), EC 2.4.2.-, 4.1.3.-
   5-[(5-phospho-1-deoxy-D-ribulos-1-ylamino)methylideneamino]-1-(5-phospho-D-ribosyl)imidazole-4-carboxamide + L-glutamine → AICAR + D-erythro-1-(imidazol-4-yl)glycerol 3-phosphate + H+ + L-glutamate  (cytoplasm)
   Genes: HIS7
   KEGG R04558; MetaNetX MNXR100811

15. imidazoleglycerol-phosphate dehydratase (r_0564), EC 4.2.1.19
   D-erythro-1-(imidazol-4-yl)glycerol 3-phosphate → 3-(imidazol-4-yl)-2-oxopropyl dihydrogen phosphate + H2O  (cytoplasm)
   Genes: HIS7
   KEGG R03457; MetaNetX MNXR100813

16. histidinol-phosphate transaminase (r_0538), EC 2.6.1.9
   3-(imidazol-4-yl)-2-oxopropyl dihydrogen phosphate + L-glutamate → 2-oxoglutarate + L-histidinol phosphate  (cytoplasm)
   Genes: HIS5
   KEGG R03243; MetaNetX MNXR95852

17. histidinol-phosphatase (r_0537), EC 3.1.3.15
   H2O + L-histidinol phosphate → L-histidinol + phosphate  (cytoplasm)
   Genes: HIS2
   KEGG R03013; MetaNetX MNXR100642

18. histidinol dehydrogenase (r_0536), EC 1.1.1.23, 3.5.4.19, 3.6.1.31
   H2O + L-histidinol + 2 NAD → 3 H+ + L-histidine + 2 NADH  (cytoplasm)
   Genes: HIS4
   KEGG R01158; MetaNetX MNXR100587

19. acetaldehyde dehydrogenase (r_2116), EC 1.2.1.3
   acetaldehyde + H2O + NAD → acetate + H+ + NADH  (cytoplasm)
   Genes: ALD2 or ALD5 or ALD4
   KEGG R00711; MetaNetX MNXR95750

20. raffinose invertase (r_4042), EC 5.3.1.16
   raffinose → D-fructose + melibiose  (extracellular)
   Genes: HIS6
   MetaNetX MNXR103420

Genes: HIS6, ALD3, ALD2, ALD6, ALD4, ALD5, HIS1, HIS4, HIS2, HIS5, HIS7